MapMan bin: RNA processing > pre-mRNA splicing > U1/U2/U4/U5-associated Sm accessory ribonucleoprotein complex > component Sm-D3
Species: Marchantia polymorpha
Database: MapMan bin assignment (PLAZA 5.0)
Identifier: 16.2.2.4
Parent bin: RNA processing > pre-mRNA splicing > U1/U2/U4/U5-associated Sm accessory ribonucleoprotein complex

Genes assigned to this bin (1):
- Mapoly0014s0106
